One subsystem of EMBL GEMs Gemella asaccharolytica KA00071, a genome-scale metabolic model of Gemella asaccharolytica KA00071: 48 reactions and 11 genes.
The model file names no subsystems; reactions are grouped by the subsystem or pathway that their identifiers have in BiGG, VMH, KEGG or MetaCyc, so a group may be only a fragment of its pathway.

- 1,2-Diacyl-sn-glycerol (ditetradecanoyl, n-C14:0) [periplasm] → 1,2-Diacyl-sn-glycerol (ditetradecanoyl, n-C14:0) [cytosol]. 1,2 diacylglycerol transport via flipping (periplasm to cytoplasm, n-C14:0), no gene assigned.
- 1,2-Diacyl-sn-glycerol (dihexadecanoyl, n-C16:0) [periplasm] → 1,2-Diacyl-sn-glycerol (dihexadecanoyl, n-C16:0) [cytosol]. 1,2 diacylglycerol transport via flipping (periplasm to cytoplasm, n-C16:0), no gene assigned.
- 1,2-Diacyl-sn-glycerol (dioctadecanoyl, n-C18:0) [periplasm] → 1,2-Diacyl-sn-glycerol (dioctadecanoyl, n-C18:0) [cytosol]. 1,2 diacylglycerol transport via flipping (periplasm to cytoplasm, n-C18:0), no gene assigned.
- 1,2-Diacyl-sn-glycerol (dioctadec-11-enoyl, n-C18:1) [periplasm] → 1,2-Diacyl-sn-glycerol (dioctadec-11-enoyl, n-C18:1) [cytosol]. 1,2 diacylglycerol transport via flipping (periplasm to cytoplasm, n-C18:1), no gene assigned.
- 2-Acyl-sn-glycero-3-phosphoethanolamine (n-C14:1) [periplasm] → 2-Acyl-sn-glycero-3-phosphoethanolamine (n-C14:1) [cytosol]. 2-Acyl-sn-glycero-3-phosphoethanolamine (n-C14:1) transporter via facilitated diffusion (periplasm), no gene assigned.
- 2-Acyl-sn-glycero-3-phosphoethanolamine (n-C16:0) [periplasm] → 2-Acyl-sn-glycero-3-phosphoethanolamine (n-C16:0) [cytosol]. 2-Acyl-sn-glycero-3-phosphoethanolamine (n-C16:0) transporter via facilitated diffusion (periplasm), no gene assigned.
- 2-Acyl-sn-glycero-3-phosphoethanolamine (n-C16:1) [periplasm] → 2-Acyl-sn-glycero-3-phosphoethanolamine (n-C16:1) [cytosol]. 2-Acyl-sn-glycero-3-phosphoethanolamine (n-C16:1) transporter via facilitated diffusion (periplasm), no gene assigned.
- 2-Acyl-sn-glycero-3-phosphoethanolamine (n-C18:0) [periplasm] → 2-Acyl-sn-glycero-3-phosphoethanolamine (n-C18:0) [cytosol]. 2-Acyl-sn-glycero-3-phosphoethanolamine (n-C18:0) transporter via facilitated diffusion (periplasm), no gene assigned.
- 2-Acyl-sn-glycero-3-phosphoethanolamine (n-C18:1) [periplasm] → 2-Acyl-sn-glycero-3-phosphoethanolamine (n-C18:1) [cytosol]. 2-Acyl-sn-glycero-3-phosphoethanolamine (n-C18:1) transporter via facilitated diffusion (periplasm), no gene assigned.
- 2-Acyl-sn-glycero-3-phosphoglycerol (n-C12:0) [periplasm] → 2-Acyl-sn-glycero-3-phosphoglycerol (n-C12:0) [cytosol]. 2-Acyl-sn-glycero-3-phosphoglycerol (n-C12:0) transporter via facilitated diffusion (periplasm), no gene assigned.
- 2-Acyl-sn-glycero-3-phosphoglycerol (n-C18:0) [periplasm] → 2-Acyl-sn-glycero-3-phosphoglycerol (n-C18:0) [cytosol]. 2-Acyl-sn-glycero-3-phosphoglycerol (n-C18:0) transporter via facilitated diffusion (periplasm), no gene assigned.
- 2-Acyl-sn-glycero-3-phosphoglycerol (n-C18:1) [periplasm] → 2-Acyl-sn-glycero-3-phosphoglycerol (n-C18:1) [cytosol]. 2-Acyl-sn-glycero-3-phosphoglycerol (n-C18:1) transporter via facilitated diffusion (periplasm), no gene assigned.
- 2-Oxobutanoate [cytosol] + H+ [cytosol] → H+ [periplasm] + 2-Oxobutanoate [periplasm]. 2-oxobutanoate transport out via proton symport (periplasm), no gene assigned.
- Phosphate [cytosol] + D-Glycerate 2-phosphate [periplasm] → D-Glycerate 2-phosphate [cytosol] + Phosphate [periplasm]. D Glycerate 2 phosphate phosphate antiporter periplasm, encoded by WP_066130324.1.
- H+ [periplasm] + 3-Oxoadipate [periplasm] ⇌ H+ [cytosol] + 3-Oxoadipate [cytosol]. 3OXOADPt LPAREN pp RPAREN, no gene assigned.
- Phosphate [cytosol] + 3-Phospho-D-glycerate [periplasm] → 3-Phospho-D-glycerate [cytosol] + Phosphate [periplasm]. 3 Phospho D glycerate phosphate antiporter periplasm, encoded by WP_066130324.1.
- Aminoimidazole-riboside [periplasm] ⇌ Aminoimidazole-riboside [cytosol]. Aminoimidazole riboside facilitated transport periplasm, no gene assigned.
- ATP [cytosol] + H2O [cytosol] + Cys-Gly [periplasm] → ADP [cytosol] + Cys-Gly [cytosol] + H+ [cytosol] + Phosphate [cytosol]. L-Cysteinylglycine (Cys-Gly) transport via ABC system (periplasm), no gene assigned.
- ATP [cytosol] + L-Cysteine [cytosol] + H2O [cytosol] → ADP [cytosol] + H+ [cytosol] + Phosphate [cytosol] + L-Cysteine [periplasm]. L-cysteine export via ABC system (cytoplasm to periplasm) (EC 3.6.3.21), encoded by WP_066129055.1 and WP_066129058.1.
- L-Glutamate [periplasm] + Sodium [periplasm] → L-Glutamate [cytosol] + Sodium [cytosol]. Na+/glutamate symport (periplasm), encoded by WP_066129620.1.
- D-Glyceraldehyde [periplasm] ⇌ D-Glyceraldehyde [cytosol]. Glyceraldehyde facilitated diffusion (periplasm), encoded by WP_066131123.1.
- Phosphate [cytosol] + Glycerol 3-phosphate [periplasm] → Glycerol 3-phosphate [cytosol] + Phosphate [periplasm]. Glycerol-3-phosphate : phosphate antiporter (periplasm), encoded by WP_066128530.1.
- Glycerol [cytosol] ⇌ Glycerol [periplasm]. Glycerol transport via channel (periplasm), encoded by WP_066131123.1 (can also be spontaneous).
- ATP [cytosol] + Reduced glutathione [cytosol] + H2O [cytosol] → ADP [cytosol] + H+ [cytosol] + Phosphate [cytosol] + Reduced glutathione [periplasm]. Glutathione export via ABC system (cytoplasm to periplasm), encoded by WP_066129055.1 and WP_066129058.1.
- H2O [periplasm] ⇌ H2O [cytosol]. H2O transport via diffusion (periplasm), spontaneous (no gene).
- ATP [cytosol] + H2O [cytosol] + 1,2-didodecanoyl-sn-glycerol 3-phosphate [cytosol] → ADP [cytosol] + H+ [cytosol] + Phosphate [cytosol] + 1,2-didodecanoyl-sn-glycerol 3-phosphate [periplasm]. Phosphatidate transport via ABC system (n-C12:0, periplasm), encoded by WP_066130444.1.
- ATP [cytosol] + H2O [cytosol] + 1,2-ditetradecanoyl-sn-glycerol 3-phosphate [cytosol] → ADP [cytosol] + H+ [cytosol] + Phosphate [cytosol] + 1,2-ditetradecanoyl-sn-glycerol 3-phosphate [periplasm]. Phosphatidate transport via ABC system (n-C14:0, periplasm), encoded by WP_066130444.1.
- ATP [cytosol] + H2O [cytosol] + 1,2-dihexadecanoyl-sn-glycerol 3-phosphate [cytosol] → ADP [cytosol] + H+ [cytosol] + Phosphate [cytosol] + 1,2-dihexadecanoyl-sn-glycerol 3-phosphate [periplasm]. Phosphatidate transport via ABC system (n-C16:0, periplasm), encoded by WP_066130444.1.
- ATP [cytosol] + H2O [cytosol] + 1,2-dioctadecanoyl-sn-glycerol 3-phosphate [cytosol] → ADP [cytosol] + H+ [cytosol] + Phosphate [cytosol] + 1,2-dioctadecanoyl-sn-glycerol 3-phosphate [periplasm]. Phosphatidate transport via ABC system (n-C18:0, periplasm), encoded by WP_066130444.1.
- ATP [cytosol] + H2O [cytosol] + 1,2-dioctadec-11-enoyl-sn-glycerol 3-phosphate [cytosol] → ADP [cytosol] + H+ [cytosol] + Phosphate [cytosol] + 1,2-dioctadec-11-enoyl-sn-glycerol 3-phosphate [periplasm]. Phosphatidate transport via ABC system (n-C18:1, periplasm), encoded by WP_066130444.1.
- ATP [cytosol] + H2O [cytosol] + Phosphatidylethanolamine (didodecanoyl, n-C12:0) [cytosol] → ADP [cytosol] + H+ [cytosol] + Phosphate [cytosol] + Phosphatidylethanolamine (didodecanoyl, n-C12:0) [periplasm]. Phosphatidylethanolamine transport via ABC system (n-C12:0, periplasm), encoded by WP_066130444.1.
- ATP [cytosol] + H2O [cytosol] + Phosphatidylethanolamine (ditetradecanoyl, n-C14:0) [cytosol] → ADP [cytosol] + H+ [cytosol] + Phosphate [cytosol] + Phosphatidylethanolamine (ditetradecanoyl, n-C14:0) [periplasm]. Phosphatidylethanolamine transport via ABC system (n-C14:0, periplasm), encoded by WP_066130444.1.
- ATP [cytosol] + H2O [cytosol] + Phosphatidylethanolamine (ditetradec-7-enoyl, n-C14:1) [cytosol] → ADP [cytosol] + H+ [cytosol] + Phosphate [cytosol] + Phosphatidylethanolamine (ditetradec-7-enoyl, n-C14:1) [periplasm]. Phosphatidylethanolamine transport via ABC system (n-C14:1, periplasm), encoded by WP_066130444.1.
- ATP [cytosol] + H2O [cytosol] + Phosphatidylethanolamine (dihexadecanoyl, n-C16:0) [cytosol] → ADP [cytosol] + H+ [cytosol] + Phosphate [cytosol] + Phosphatidylethanolamine (dihexadecanoyl, n-C16:0) [periplasm]. Phosphatidylethanolamine transport via ABC system (n-C16:0, periplasm), encoded by WP_066130444.1.
- ATP [cytosol] + H2O [cytosol] + Phosphatidylethanolamine (dihexadec-9enoyl, n-C16:1) [cytosol] → ADP [cytosol] + H+ [cytosol] + Phosphate [cytosol] + Phosphatidylethanolamine (dihexadec-9enoyl, n-C16:1) [periplasm]. Phosphatidylethanolamine transport via ABC system (n-C16:1, periplasm), encoded by WP_066130444.1.
- ATP [cytosol] + H2O [cytosol] + Phosphatidylethanolamine (dioctadecanoyl, n-C18:0) [cytosol] → ADP [cytosol] + H+ [cytosol] + Phosphate [cytosol] + Phosphatidylethanolamine (dioctadecanoyl, n-C18:0) [periplasm]. Phosphatidylethanolamine transport via ABC system (n-C18:0, periplasm), encoded by WP_066130444.1.
- ATP [cytosol] + H2O [cytosol] + Phosphatidylethanolamine (dioctadec-11-enoyl, n-C18:1) [cytosol] → ADP [cytosol] + H+ [cytosol] + Phosphate [cytosol] + Phosphatidylethanolamine (dioctadec-11-enoyl, n-C18:1) [periplasm]. Phosphatidylethanolamine transport via ABC system (n-C18:1, periplasm), encoded by WP_066130444.1.
- Phosphate [cytosol] + Phosphoenolpyruvate [periplasm] → Phosphoenolpyruvate [cytosol] + Phosphate [periplasm]. Phosphoenolpyruvate phosphate antiporter periplasm, encoded by WP_066130324.1.
- ATP [cytosol] + H2O [cytosol] + Phosphatidylglycerol (didodecanoyl, n-C12:0) [cytosol] → ADP [cytosol] + H+ [cytosol] + Phosphate [cytosol] + Phosphatidylglycerol (didodecanoyl, n-C12:0) [periplasm]. Phosphatidylglycerol transport via ABC system (n-C12:0, periplasm), encoded by WP_066130444.1.
- ATP [cytosol] + H2O [cytosol] + Phosphatidylglycerol (dioctadecanoyl, n-C18:0) [cytosol] → ADP [cytosol] + H+ [cytosol] + Phosphate [cytosol] + Phosphatidylglycerol (dioctadecanoyl, n-C18:0) [periplasm]. Phosphatidylglycerol transport via ABC system (n-C18:0, periplasm), encoded by WP_066130444.1.
- ATP [cytosol] + H2O [cytosol] + Phosphatidylglycerol (dioctadec-11-enoyl, n-C18:1) [cytosol] → ADP [cytosol] + H+ [cytosol] + Phosphate [cytosol] + Phosphatidylglycerol (dioctadec-11-enoyl, n-C18:1) [periplasm]. Phosphatidylglycerol transport via ABC system (n-C18:1, periplasm), encoded by WP_066130444.1.
- Sodium [periplasm] + (R)-Pantothenate [periplasm] → Sodium [cytosol] + (R)-Pantothenate [cytosol]. Pantothenate sodium symporter (periplasm), encoded by WP_083505632.1.
- ATP [cytosol] + H2O [cytosol] + D-Ribose [periplasm] → ADP [cytosol] + H+ [cytosol] + Phosphate [cytosol] + D-Ribose [cytosol]. D-ribose transport via ABC system (periplasm) (EC 3.6.3.17), encoded by WP_066128561.1.
- Sodium [periplasm] + L-Serine [periplasm] → Sodium [cytosol] + L-Serine [cytosol]. L-serine via sodium symport (periplasm), encoded by WP_066129851.1.
- Sodium [periplasm] + L-Threonine [periplasm] → Sodium [cytosol] + L-Threonine [cytosol]. L-threonine  via sodium symport (periplasm), encoded by WP_066129851.1.
- Urea [periplasm] ⇌ Urea [cytosol]. Urea transport via facilitate diffusion (periplasm), encoded by WP_066131123.1.
- H+ [periplasm] + D Arabinose [periplasm] → H+ [cytosol] + D Arabinose [cytosol]. D-arabinose transport via proton symport (periplasm), no gene assigned.
- H+ [periplasm] + D Arabinose [cytosol] → H+ [cytosol] + D Arabinose [periplasm]. D-arabinose transport via proton antiport (periplasm), encoded by WP_066129008.1.

Subsystem: Transport, Inner Membrane